Organism: Microbacterium lushaniae. Proteins placed by automatic annotation (unreviewed entries).

Sub-pathway: N(2)-acetyl-L-ornithine from L-glutamate
Step 1 of 4: amino-acid N-acetyltransferase (EC 2.3.1.1); glutamate N-acetyltransferase (EC 2.3.1.35). Genes: argJ (F6J85_06045, A0A5J6L2K3)
  L-glutamate + acetyl-CoA = N-acetyl-L-glutamate + CoA + H(+) [RHEA:24292]
  N(2)-acetyl-L-ornithine + L-glutamate = N-acetyl-L-glutamate + L-ornithine [RHEA:15349]
Step 2 of 4: acetylglutamate kinase (EC 2.7.2.8). Genes: argB (F6J85_06050, A0A5J6L2V1)
  N-acetyl-L-glutamate + ATP = N-acetyl-L-glutamyl 5-phosphate + ADP [RHEA:14629]
Step 3 of 4: N-acetyl-gamma-glutamyl-phosphate reductase (EC 1.2.1.38). Genes: argC (F6J85_06040, A0A5J6L2E4)
  N-acetyl-L-glutamate 5-semialdehyde + phosphate + NADP(+) = N-acetyl-L-glutamyl 5-phosphate + NADPH + H(+) [RHEA:21588]
Step 4 of 4: acetylornithine transaminase (EC 2.6.1.11). Genes: argD (F6J85_06055, A0A5J6L344)
  N(2)-acetyl-L-ornithine + 2-oxoglutarate = N-acetyl-L-glutamate 5-semialdehyde + L-glutamate [RHEA:18049]

Sub-pathway: carbamoyl phosphate from bicarbonate
Step 1 of 1: carbamoyl-phosphate synthase (glutamine-hydrolyzing) (EC 6.3.5.5). Genes: carA (F6J85_08350, A0A5J6L3M1)
  hydrogencarbonate + L-glutamine + 2 ATP + H2O = carbamoyl phosphate + L-glutamate + 2 ADP + phosphate + 2 H(+) [RHEA:18633]
  L-glutamine + H2O = L-glutamate + NH4(+) [RHEA:15889]
Step 1 of 1: carbamoyl-phosphate synthase (glutamine-hydrolyzing) (EC 6.3.5.5); carbamoyl-phosphate synthase (ammonia) (EC 6.3.4.16). Genes: carB (F6J85_08345, A0A5J6L3C7)
  hydrogencarbonate + L-glutamine + 2 ATP + H2O = carbamoyl phosphate + L-glutamate + 2 ADP + phosphate + 2 H(+) [RHEA:18633]
  hydrogencarbonate + NH4(+) + 2 ATP = carbamoyl phosphate + 2 ADP + phosphate + 2 H(+) [RHEA:18029]

Sub-pathway: L-arginine from L-ornithine and carbamoyl phosphate
Step 2 of 3: argininosuccinate synthase (EC 6.3.4.5). Genes: argG (F6J85_00305, A0A5J5JB19)
  L-citrulline + L-aspartate + ATP = 2-(N(omega)-L-arginino)succinate + AMP + diphosphate + H(+) [RHEA:10932]
Step 3 of 3: argininosuccinate lyase (EC 4.3.2.1). Genes: argH (F6J85_06070, A0A5J6L2H4)
  2-(N(omega)-L-arginino)succinate = fumarate + L-arginine [RHEA:24020]

Pathway: L-arginine biosynthesis (amino-acid biosynthesis) in Microbacterium lushaniae.
